Sulfur relay system - Stenotrophomonas sp. KCTC 12332
KEGG pathway stek04122
Organism: Stenotrophomonas sp. KCTC 12332 (Prokaryotes > Bacteria > other Gammaproteobacteria > Stenotrophomonas)
Genes are placed on KEGG's reference pathway by orthology. The organism may not use every step.
Class: Genetic Information Processing > Folding, sorting and degradation

[Genes]
- AXG53_02990: sulfurtransferase [K01011; EC 2.8.1.1, 2.8.1.2]
- AXG53_08480: tRNA(5-methylaminomethyl-2-thiouridylate)-methyltransferase [K00566; EC 2.8.1.13]
- AXG53_09930: molybdopterin biosynthesis protein MoeB [K21147; EC 2.7.7.80, 2.7.7.-, 2.8.1.11, 2.8.1.-]
- AXG53_04920: thiamine biosynthesis protein ThiS [K03154]
